Organism: Pheucticus melanocephalus. Proteins placed by automatic annotation (unreviewed entries).

Member: NAD(P)H oxidase (H2O2-forming) (EC 1.6.3.1). Genes: Duox2 (PHEMEL_R06964, A0A7K7DB31)
  NADPH + O2 + H(+) = H2O2 + NADP(+) [RHEA:11260]
  NADH + O2 + H(+) = H2O2 + NAD(+) [RHEA:11264]
Member: iodide peroxidase (EC 1.11.1.8). Genes: Tpo (PHEMEL_R09284, A0A7K7D0A0)
  [thyroglobulin]-L-tyrosine + iodide + H2O2 + H(+) = [thyroglobulin]-3-iodo-L-tyrosine + 2 H2O [RHEA:48956]
  [thyroglobulin]-3-iodo-L-tyrosine + iodide + H2O2 + H(+) = [thyroglobulin]-3,5-diiodo-L-tyrosine + 2 H2O [RHEA:48960]
  [thyroglobulin]-3-iodo-L-tyrosine + [thyroglobulin]-3,5-diiodo-L-tyrosine + H2O2 = [thyroglobulin]-3,3',5-triiodo-L-thyronine + [thyroglobulin]-dehydroalanine + 2 H2O [RHEA:48968]
  2 iodide + H2O2 + 2 H(+) = diiodine + 2 H2O [RHEA:23336]
  2 [thyroglobulin]-3,5-diiodo-L-tyrosine + H2O2 = [thyroglobulin]-L-thyroxine + [thyroglobulin]-dehydroalanine + 2 H2O [RHEA:48964]

Pathway: thyroid hormone biosynthesis (hormone biosynthesis) in Pheucticus melanocephalus.
